Organism: Trifolium pratense
Source: MapMan bin assignment (PLAZA 5.0)

Genes assigned to this bin (6):
TPR.G10714, TPR.G12557, TPR.G21249, TPR.G28705, TPR.G29762, TPR.G4044

MapMan bin: Solute transport > carrier-mediated transport > DMT superfamily > NST-TPT group > nucleotide sugar transporter (UAfT)
Identifier: 24.2.1.1.10
Parent bin: Solute transport > carrier-mediated transport > DMT superfamily > NST-TPT group
